Entner-Doudoroff pathway in Asticcacaulis biprosthecium C19

Class: Carbohydrate metabolism. Proteins placed by automatic annotation (unreviewed entries).

Member: phosphogluconate dehydratase (EC 4.2.1.12). Genes: edd (ABI_26840, F4QPL1)
  6-phospho-D-gluconate = 2-dehydro-3-deoxy-6-phospho-D-gluconate + H2O [RHEA:17277]
